Pathway: Cadherin signaling - Trachypithecus francoisi (Francois's langur)
KEGG pathway tfn04519
Organism: Trachypithecus francoisi (Francois's langur) (Eukaryotes > Animals > Mammals > Primates)
Projected from a reference pathway through KEGG orthologs, so not all of it need apply to this organism.

Interactions and regulation (reference wiring, genes placed by orthology)
The complex of WASF1 + ABI2 + BRK1 + NCKAP1L/NCKAP1 + CYFIP2/CYFIP1 activates ARPC5L group (ARPC5L, ARPC5, ARPC4, ARPC3, ARPC1B, ARPC1A, ACTR3B, ACTR3, ACTR2, ARPC2, 117062121 [ARPC3], 117075735 [ARPC3]).
ARPC5L group activates ACTG1 group (ACTG1, ACTB, 117081956 [ACTB_G1], 117083152 [ACTB_G1], 117094375 [ACTB_G1]).
WNT16 group (WNT16, WNT4, WNT1, WNT2, WNT2B, WNT3, WNT3A, WNT5A, WNT5B, WNT6, WNT7A, WNT7B, WNT8A, WNT8B, WNT10B, WNT10A, WNT11, WNT9B, WNT9A, 117067034 [WNT3]) activates the complex of LRP5/LRP6 + FZD9 group (FZD9, FZD10, FZD2, FZD8, FZD5, FZD3, FZD1, FZD7, FZD4, FZD6).
The complex of LRP5/LRP6 + FZD9 group activates DVL2/DVL3/DVL1.
DVL2/DVL3/DVL1 inhibits the complex of GSK3B + AXIN1/AXIN2 + APC/APC2.
CDH2 group (CDH2, CDH3, CDH4, CDH5, CDH7, CDH11, CDH13, CDH15, CDH16, CDH17, CDH18, CDH20, CDH19, CDH26, CDH23, CDH22, CDH1, 117064974 [CDH10]) dissociates from CTNND1/CTNND2 and CTNNB1.
CTNND1/CTNND2 activates VAV3/VAV1/VAV2.
CTNND1/CTNND2 inhibits RHOA.
VAV3/VAV1/VAV2 activates CDC42/117063724 [CDC42] and RAC1 group (RAC1, RAC2, RAC3, 117085754 [RAC1]).
RHOA activates ROCK1/ROCK2.
ROCK1/ROCK2 indirectly activates CHUK/IKBKB/IKBKG.
CHUK/IKBKB/IKBKG phosphorylates NFKBIA.
NFKBIA dissociates from the complex of NFKB1 + RELA.
CTNNB1 indirectly activates CTNNB1.
CTNNB1 dissociates from CTNNA2/CTNNA1/CTNNA3.
CTNNB1 activates the complex of LEF1 group (LEF1, TCF7, TCF7L2, TCF7L1) + EP300/CREBBP.
CTNNA2/CTNNA1/CTNNA3 inhibits CHUK/IKBKB/IKBKG.
GSK3B inhibits CTNNB1 by phosphorylation.
PCDHB1 group (PCDHB1, PCDHB15, PCDHB12, PCDHB11, PCDHB10, PCDHB3, PCDHB5, PCDHB7, PCDHB4, PCDHB6, PCDHB16, 117065712 [PCDHB], 117065713 [PCDHB], 117065716 [PCDHB], 117065719 [PCDHB], 117065720 [PCDHB], 117065723 [PCDHB]) inhibits PTK2B and PTK2.
PTK2B inhibits RAC1 group.
PTK2B inhibits GSK3B by phosphorylation.
RAC1 group activates WASF1.
AXIN1/AXIN2 activates the complex of GSK3B + APC/APC2 + CSNK1A1/CSNK1A1L/117070905 [CSNK1A].
PPP1R1B inhibits PPP1CB group (PPP1CB, PPP1CA, PPP1CC, 117095609 [PPP1C]).
CDH2 group binds CTNNB1, JUP and CTNND1/CTNND2.
CDH2 group activates EGFR/ERBB2, FGFR1, MET, FLT4/KDR, IGF1R and PDGFRA/PDGFRB.
CTNND1/CTNND2 activates ARHGAP35.
ARHGAP35 inhibits RHOA.
JUP binds CTNNA2/CTNNA1/CTNNA3.
CTNNA2/CTNNA1/CTNNA3 binds AJUBA/LIMD1/WTIP, ACTG1 group and FMN1 group (FMN1, AFDN, LIMA1, TJP1, VCL, ACTN1, ACTN4).
CTNNA2/CTNNA1/CTNNA3 activates the complex of WWC1 + NF2.
AJUBA/LIMD1/WTIP indirectly activates the complex of TEAD1 group (TEAD1, TEAD3, TEAD4, TEAD2) + YAP1/WWTR1/117074134 [YAP1].
AJUBA/LIMD1/WTIP inhibits the complex of LATS2/LATS1 + MOB1A/MOB1B/117065839 [MOB1].
The complex of LATS2/LATS1 + MOB1A/MOB1B/117065839 [MOB1] inhibits the complex of TEAD1 group + YAP1/WWTR1/117074134 [YAP1] by phosphorylation.
FMN1 group binds ACTG1 group.
CTNNB1 binds CTNNA2/CTNNA1/CTNNA3.
WWC1 activates the complex of LATS2/LATS1 + MOB1A/MOB1B/117065839 [MOB1].
NF2 activates the complex of SAV1 + STK3.
The complex of SAV1 + STK3 activates LATS2/LATS1 by phosphorylation.
PCDH9 group (PCDH9, PCDH20, PCDH1, PCDH7, 117062667 [PCDHD1]) inhibits PPP1CB group and CTNNB1.
PCDH8 group (PCDH8, PCDH17, PCDH12, PCDH19, PCDH10, PCDH18) indirectly activates the complex of GSK3B + APC/APC2 + CSNK1A1/CSNK1A1L/117070905 [CSNK1A].
PCDH8 group activates TAOK1/TAOK2/TAOK3.
PCDH8 group binds CDH2/CDH11.
TAOK1/TAOK2/TAOK3 activates MAP2K3 by phosphorylation.
MAP2K3 activates MAPK13 group (MAPK13, MAPK14, MAPK12, MAPK11) by phosphorylation.
MAPK13 group activates the complex of CDH2 + PCDH8 group + TAOK1/TAOK2/TAOK3.
EGFR/ERBB2 indirectly activates RRAS2 group (RRAS2, MRAS, HRAS, NRAS, RRAS).
RRAS2 group activates RAF1/117084479 [RAF1].
RAF1/117084479 [RAF1] activates MAP2K1/MAP2K2 by phosphorylation.
MAP2K1/MAP2K2 activates MAPK3/MAPK1 by phosphorylation.
PCDH8 group binds CDH2 and the complex of WASF1 + ABI2 + BRK1 + NCKAP1L/NCKAP1 + CYFIP2/CYFIP1.
The complex of WASF1 + ABI2 + BRK1 + NCKAP1L/NCKAP1 + CYFIP2/CYFIP1 activates ARPC5L group.
ACTG1 group indirectly activates CDH2 and GABRR3 group (GABRR3, GABRR1, GABRR2, GABRA1, GABRA6, GABRA5, GABRA3, GABRA4, GABRA2, GABRB2, GABRB3, GABRB1, GABRD, GABRE, GABRG2, GABRG3, GABRG1, GABRP, GABRQ).
PCDH8 group binds GABRR3 group.
DSG1 binds ERBIN.
ERBIN inhibits SHOC2.
SHOC2 activates RRAS2 group.
DSG3 binds PKP1.
PKP1 inhibits the complex of YWHAQ group (YWHAQ, YWHAB, YWHAZ, YWHAE, YWHAG, YWHAH, 117079614 [YWHAB_Q_Z], 117079785 [YWHAB_Q_Z], 117083058 [YWHAB_Q_Z], 117085535 [YWHAB_Q_Z], 117086978 [YWHAB_Q_Z], 117072895 [YWHAE]) + YAP1/WWTR1/117074134 [YAP1].
PKP2 indirectly activates YAP1/WWTR1/117074134 [YAP1].
PCDH15 binds CDH23.
CDH23 binds USH1C/USH1G.
USH1C/USH1G binds MYO1D group (MYO1D, MYO1C, MYO1E, MYO1G, MYO1F, MYO1H, MYO1A, MYO1B, MYO7A).
CDH23 binds PCDH15.
PCDH15 binds the complex of LHFPL2 group (LHFPL2, LHFPL3, LHFPL1, LHFPL4, LHFPL5, LHFPL6) + TMIE + TMC6 group (TMC6, TMC8, TMC2, TMC3, TMC5, TMC7, TMC1, 117083105 [TMC], 117085610 [TMC], 117093694 [TMC]) + CIB2.
WNT16 group activates the complex of LRP5/LRP6 + FZD9 group.
The complex of LRP5/LRP6 + FZD9 group indirectly activates CTNNB1.
CTNNB1 activates the complex of LEF1 group + EP300/CREBBP.
The complex of DSG4 group (DSG4, DSG1, DSG2, DSG3) + DSC1/DSC2/DSC3 binds the complex of PKP3/PKP1/PKP2 + DSP + JUP.
The complex of DSG4 group + DSC1/DSC2/DSC3 indirectly activates GJA1/117083448 [GJA1] and SCN3B group (SCN3B, SCN1B, SCN2B, SCN5A).
The complex of PKP3/PKP1/PKP2 + DSP + JUP binds KRT9 group (KRT9, KRT10, KRT36, KRT39, KRT16, KRT15, KRT35, KRT38, KRT13, KRT32, KRT40, KRT20, KRT23, KRT19, KRT12, KRT28, KRT26, KRT27, KRT25, KRT18, KRT8, KRT78, KRT2, KRT1, KRT76, KRT3, KRT75, KRT5, KRT6A, KRT73, KRT74, KRT79, KRT71, KRT4, KRT84, KRT82, KRT83, KRT7, KRT80, DES, VIM, 117065766 [KRT1], 117066998 [KRT1], 117067000 [KRT1], 117067004 [KRT1], 117067007 [KRT1], 117067008 [KRT1], 117067010 [KRT1], 117067013 [KRT1], 117067015 [KRT1], 117067055 [KRT1], 117080646 [KRT1], 117081361 [KRT1], 117084067 [KRT1], 117086714 [KRT1], 117093178 [KRT1], 117094188 [KRT1], 117094908 [KRT1], 117083908 [KRT2], 117084283 [KRT2], 117088375 [KRT2], 117089699 [KRT2], 117090072 [KRT2], 117090081 [KRT2], 117090084 [KRT2], 117090086 [KRT2], 117090089 [KRT2], 117090090 [KRT2], 117090091 [KRT2], 117090792 [KRT2], 117098050 [VIM]).
JUP inhibits CTNNB1.
DCHS1/DCHS2/117086048 [DCHS1_2] binds FAT4.
FAT4 binds AMOTL1/AMOTL2, the complex of MPDZ + PALS1 and ATN1/RERE.
CELSR3 group (CELSR3, CELSR2, CELSR1, 117075712 [CELSR2]) binds the complex of CELSR3 group + VANGL2/VANGL1.
FAT2/FAT3/FAT1 binds ATN1/RERE, ABI2 group (ABI2, NCKAP1L, NCKAP1, CYFIP2, CYFIP1, BRK1, WASF1) and EVL group (EVL, ENAH, VASP, 117090727 [VASP]).
VANGL2/VANGL1 activates PRICKLE3 group (PRICKLE3, PRICKLE2, PRICKLE4, PRICKLE1).
WNT5A/WNT5B/WNT11 activates the complex of CELSR3 group + FZD9 group.
The complex of CELSR3 group + FZD9 group activates the complex of DVL2/DVL3/DVL1 + ANKRD6.
The complex of DVL2/DVL3/DVL1 + ANKRD6 activates DAAM1/DAAM2.
The complex of DVL2/DVL3/DVL1 + ANKRD6 indirectly activates RAC1 group.
DAAM1/DAAM2 dissociates from RHOA.
RHOA indirectly activates MAPK9/MAPK8/MAPK10.
RAC1 group indirectly activates MAPK9/MAPK8/MAPK10.

Genes
WNT2 (117072941): protein Wnt-2 [K00182]
WNT2B (117076502): protein Wnt-2b [K00182]
117067034: wingless-type MMTV integration site family, member 3 [K00312]
WNT3 (117067470): proto-oncogene Wnt-3 [K00312]
WNT3A (117074535): protein Wnt-3a [K00312]
WNT4 (117093159): protein Wnt-4 [K00408]
WNT5A (117083018): protein Wnt-5a isoform X1 [K00444]
WNT5B (117090718): protein Wnt-5b isoform X1 [K00444]
WNT6 (117094509): protein Wnt-6 [K00445]
WNT7A (117083292): protein Wnt-7a [K00572]
WNT7B (117096327): protein Wnt-7b [K00572]
WNT8A (117064599): protein Wnt-8a [K00714]
WNT8B (117068492): protein Wnt-8b [K00714]
WNT9B (117067211): protein Wnt-9b [K01064]
WNT9A (117074665): protein Wnt-9a [K01064]
WNT10B (117090187): protein Wnt-10b [K01357]
WNT10A (117094507): protein Wnt-10a [K01357]
WNT11 (117080124): protein Wnt-11 [K01384]
WNT16 (117073269): protein Wnt-16 [K01558]
APC (117064818): adenomatous polyposis coli protein isoform X1 [K02085]
APC2 (117076657): adenomatous polyposis coli protein 2 isoform X1 [K02085]
CTNNB1 (117083938): catenin beta-1 isoform X1 [K02105]
AXIN1 (117097916): axin-1 isoform X1 [K02157]
FZD2 (117066878): frizzled-2 [K02235]
FZD3 (117094272): frizzled-3 isoform X1 [K02329]
DVL2 (117067800): segment polarity protein dishevelled homolog DVL-2 [K02353]
DVL3 (117083812): segment polarity protein dishevelled homolog DVL-3 isoform X1 [K02353]
DVL1 (117093472): segment polarity protein dishevelled homolog DVL-1 isoform X1 [K02353]
FZD4 (117081165): frizzled-4 isoform X1 [K02354]
FZD8 (117088210): frizzled-8 [K02375]
FZD5 (117094596): frizzled-5 [K02375]
FZD6 (117078854): frizzled-6 isoform X1 [K02376]
FZD1 (117072635): frizzled-1 [K02432]
FZD7 (117094645): frizzled-7 [K02432]
NFKB1 (117085710): nuclear factor NF-kappa-B p105 subunit isoform X1 [K02580]
TCF7 (117065864): transcription factor 7 isoform X1 [K02620]
HRAS (117081688): GTPase HRas isoform X1 [K02833]
FZD9 (117073094): frizzled-9 [K02842]
FZD10 (117089178): frizzled-10 [K02842]
LRP5 (117079885): low-density lipoprotein receptor-related protein 5 isoform X1 [K03068]
LRP6 (117090502): low-density lipoprotein receptor-related protein 6 [K03068]
GSK3B (117083458): glycogen synthase kinase-3 beta isoform X1 [K03083; EC 2.7.11.26]
WNT1 (117090185): proto-oncogene Wnt-1 [K03209]
EGFR (117073506): epidermal growth factor receptor isoform X1 [K04361; EC 2.7.10.1]
FGFR1 (117094867): fibroblast growth factor receptor 1 isoform X1 [K04362; EC 2.7.10.1]
PDGFRA (117085606): platelet-derived growth factor receptor alpha [K04363; EC 2.7.10.1]
RAF1 (117083269): RAF proto-oncogene serine/threonine-protein kinase isoform X1 [K04366; EC 2.7.11.1]
117084479: LOW QUALITY PROTEIN: RAF proto-oncogene serine/threonine-protein kinase-like [K04366; EC 2.7.11.1]
MAP2K1 (117070473): dual specificity mitogen-activated protein kinase kinase 1 [K04368; EC 2.7.12.2]
MAP2K2 (117076490): dual specificity mitogen-activated protein kinase kinase 2 [K04369; EC 2.7.12.2]
MAPK3 (117087606): mitogen-activated protein kinase 3 isoform X1 [K04371; EC 2.7.11.24]
MAPK1 (117096627): mitogen-activated protein kinase 1 [K04371; EC 2.7.11.24]
AXIN2 (117067402): axin-2 isoform X1 [K04385]
RAC1 (117073672): ras-related C3 botulinum toxin substrate 1 isoform X1 [K04392]
117085754: ras-related C3 botulinum toxin substrate 1-like [K04392]
117063724: cell division control protein 42 homolog [K04393]
CDC42 (117093160): cell division control protein 42 homolog isoform X1 [K04393]
STK3 (117078829): serine/threonine-protein kinase 3 [K04412]
TAOK1 (117067629): serine/threonine-protein kinase TAO1 isoform X1 [K04429; EC 2.7.11.1]
TAOK2 (117087609): serine/threonine-protein kinase TAO2 isoform X1 [K04429; EC 2.7.11.1]
TAOK3 (117089322): serine/threonine-protein kinase TAO3 isoform X1 [K04429; EC 2.7.11.1]
MAP2K3 (117089741): dual specificity mitogen-activated protein kinase kinase 3 isoform X1 [K04432; EC 2.7.12.2]
MAPK9 (117065429): mitogen-activated protein kinase 9 isoform X1 [K04440; EC 2.7.11.24]
MAPK8 (117082864): mitogen-activated protein kinase 8 isoform X1 [K04440; EC 2.7.11.24]
MAPK10 (117085362): mitogen-activated protein kinase 10 isoform X1 [K04440; EC 2.7.11.24]
MAPK13 (117087120): mitogen-activated protein kinase 13 isoform X1 [K04441; EC 2.7.11.24]
MAPK14 (117087121): mitogen-activated protein kinase 14 isoform X1 [K04441; EC 2.7.11.24]
MAPK12 (117096273): mitogen-activated protein kinase 12 isoform X1 [K04441; EC 2.7.11.24]
MAPK11 (117096276): mitogen-activated protein kinase 11 [K04441; EC 2.7.11.24]
CHUK (117068535): inhibitor of nuclear factor kappa-B kinase subunit alpha isoform X1 [K04467; EC 2.7.11.10]
TCF7L1 (117062119): transcription factor 7-like 1 [K04490]
TCF7L2 (117066750): transcription factor 7-like 2 isoform X1 [K04491]
LEF1 (117085762): lymphoid enhancer-binding factor 1 isoform X1 [K04492]
EP300 (117096425): histone acetyltransferase p300 isoform X1 [K04498; EC 2.3.1.48]
CREBBP (117097726): CREB-binding protein isoform X1 [K04498; EC 2.3.1.48]
PSEN1 (117069370): presenilin-1 isoform X1 [K04505; EC 3.4.23.-]
VANGL2 (117074921): vang-like protein 2 [K04510]
VANGL1 (117076834): vang-like protein 1 [K04510]
PRICKLE3 (117078503): prickle planar cell polarity protein 3 [K04511]
PRICKLE2 (117083088): prickle-like protein 2 isoform X1 [K04511]
PRICKLE4 (117087206): prickle-like protein 4 [K04511]
PRICKLE1 (117090263): prickle-like protein 1 [K04511]
DAAM1 (117069554): disheveled-associated activator of morphogenesis 1 isoform X1 [K04512]
DAAM2 (117087171): disheveled-associated activator of morphogenesis 2 isoform X1 [K04512]
RHOA (117081433): transforming protein RhoA [K04513]
ROCK1 (117064083): rho-associated protein kinase 1 isoform X1 [K04514; EC 2.7.11.39]
PSEN2 (117074640): presenilin-2 isoform X1 [K04522; EC 3.4.23.-]
CELSR1 (117096307): cadherin EGF LAG seven-pass G-type receptor 1 [K04600]
CELSR2 (117075571): cadherin EGF LAG seven-pass G-type receptor 2 [K04601]
117075712: cadherin EGF LAG seven-pass G-type receptor 2 [K04601]
CELSR3 (117080944): cadherin EGF LAG seven-pass G-type receptor 3 [K04602]
NFKBIA (117069810): NF-kappa-B inhibitor alpha [K04734]
RELA (117081405): transcription factor p65 [K04735]
SCN5A (117083895): sodium channel protein type 5 subunit alpha isoform X1 [K04838]
SCN1B (117092332): sodium channel subunit beta-1 isoform X1 [K04845]
SCN2B (117080689): voltage-gated sodium channel type II beta [K04846]
SCN3B (117080594): voltage-gated sodium channel type III beta [K04847]
ERBB2 (117067088): receptor tyrosine-protein kinase erbB-2 isoform X1 [K05083; EC 2.7.10.1]
IGF1R (117070145): insulin-like growth factor 1 receptor isoform X1 [K05087; EC 2.7.10.1]
PDGFRB (117065596): platelet-derived growth factor receptor beta [K05089; EC 2.7.10.1]
FLT4 (117064804): vascular endothelial growth factor receptor 3 isoform X1 [K05097; EC 2.7.10.1]
KDR (117085601): vascular endothelial growth factor receptor 2 [K05098; EC 2.7.10.1]
MET (117073436): hepatocyte growth factor receptor [K05099; EC 2.7.10.1]
117067897: LOW QUALITY PROTEIN: tyrosine-protein kinase RYK-like [K05128; EC 2.7.10.1]
RYK (117084164): tyrosine-protein kinase RYK isoform X1 [K05128; EC 2.7.10.1]
GABRA1 (117065515): gamma-aminobutyric acid receptor subunit alpha [K05175]
GABRA6 (117065516): gamma-aminobutyric acid receptor subunit alpha [K05175]
GABRA5 (117070990): gamma-aminobutyric acid receptor subunit alpha [K05175]
GABRA3 (117077998): gamma-aminobutyric acid receptor subunit alpha [K05175]
GABRA4 (117085654): gamma-aminobutyric acid receptor subunit alpha [K05175]
GABRA2 (117085657): gamma-aminobutyric acid receptor subunit alpha [K05175]
GABRB2 (117065518): gamma-aminobutyric acid receptor subunit beta [K05181]
GABRB3 (117070988): gamma-aminobutyric acid receptor subunit beta [K05181]
GABRB1 (117085653): gamma-aminobutyric acid receptor subunit beta [K05181]
GABRD (117093435): gamma-aminobutyric acid receptor subunit delta [K05184]
GABRE (117078197): gamma-aminobutyric acid receptor subunit epsilon [K05185]
GABRG2 (117065514): gamma-aminobutyric acid receptor subunit gamma [K05186]
GABRG3 (117070991): gamma-aminobutyric acid receptor subunit gamma [K05186]
GABRG1 (117085658): gamma-aminobutyric acid receptor subunit gamma [K05186]
GABRP (117065441): gamma-aminobutyric acid receptor subunit pi [K05189]
GABRR3 (117076795): gamma-aminobutyric acid receptor subunit rho [K05190]
GABRR1 (117097074): gamma-aminobutyric acid receptor subunit rho [K05190]
GABRR2 (117097075): gamma-aminobutyric acid receptor subunit rho [K05190]
GABRQ (117078190): gamma-aminobutyric acid receptor subunit theta [K05192]
ATN1 (117090603): atrophin-1 (dentatorubral-pallidoluysian atrophy protein) [K05626]
RERE (117093367): arginine-glutamic acid dipeptide repeats protein [K05628]
CDH1 (117087958): cadherin-1 isoform X1 [K05689]
CTNND1 (117079996): catenin delta-1 isoform X1 [K05690]
CTNNA2 (117062099): catenin alpha-2 isoform X1 [K05691]
CTNNA1 (117065792): catenin alpha-1 [K05691]
CTNNA3 (117082678): catenin alpha-3 [K05691]
ACTG1 (117066827): actin, cytoplasmic 2 [K05692]
ACTB (117072721): actin, cytoplasmic 1 [K05692]
117081956: actin, cytoplasmic 1-like [K05692]
117083152: actin [K05692]
117094375: LOW QUALITY PROTEIN: actin-like [K05692]
ACTN1 (117069415): alpha-actinin-1 isoform X1 [K05699]
ACTN4 (117092482): alpha-actinin-4 isoform X1 [K05699]
VCL (117082715): vinculin isoform X1 [K05700]
TJP1 (117070956): tight junction protein ZO-1 isoform X1 [K05701]
AFDN (117096874): afadin isoform X1 [K05702]
PTK2 (117079459): focal adhesion kinase 1 isoform X1 [K05725; EC 2.7.10.2]
VAV3 (117075753): guanine nucleotide exchange factor VAV3 isoform X1 [K05730]
VAV1 (117076589): proto-oncogene vav [K05730]
VAV2 (117099200): guanine nucleotide exchange factor VAV2 isoform X1 [K05730]
ARHGAP35 (117091457): rho GTPase-activating protein 35 [K05732]
ENAH (117074011): enabled [K05746]
CYFIP2 (117065557): cytoplasmic FMR1 interacting protein [K05749]
CYFIP1 (117091678): cytoplasmic FMR1 interacting protein [K05749]
NCKAP1L (117089987): NCK-associated protein 1 [K05750]
NCKAP1 (117094765): NCK-associated protein 1 [K05750]
ABI2 (117094625): abl interactor 2 [K05751]
BRK1 (117083239): chromosome 3 open reading frame 10 [K05752]
WASF1 (117097201): wiskott-Aldrich syndrome protein family member 1 isoform X1 [K05753]
ARPC5L (117071106): actin-related protein 2/3 complex subunit 5-like protein [K05754]
ARPC5 (117075972): actin-related protein 2/3 complex subunit 5 [K05754]
ARPC4 (117083219): actin-related protein 2/3 complex subunit 4 isoform X1 [K05755]
117062121: actin related protein 2/3 complex, subunit 3 [K05756]
117075735: actin related protein 2/3 complex, subunit 3 [K05756]
ARPC3 (117089416): actin-related protein 2/3 complex subunit 3 [K05756]
ARPC1B (117072016): actin-related protein 2/3 complex subunit 1B [K05757]
ARPC1A (117072017): actin-related protein 2/3 complex subunit 1A [K05757]
ARPC2 (117094538): actin-related protein 2/3 complex subunit 2 [K05758]
PTK2B (117093809): protein-tyrosine kinase 2-beta isoform X1 [K05871; EC 2.7.10.2]
PALS1 (117069442): MAGUK p55 subfamily member 5 isoform X1 [K06091]
MPDZ (117098584): multiple PDZ domain protein isoform X1 [K06095]
AMOTL1 (117081231): angiomotin-like protein 1 isoform X1 [K06104]
AMOTL2 (117084160): angiomotin-like protein 2 isoform X1 [K06104]
PSENEN (117092377): gamma-secretase subunit PEN-2 [K06170]
NCSTN (117075785): nicastrin [K06171]
APH1B (117070543): gamma-secretase subunit APH-1B [K06172]
APH1A (117076767): gamma-secretase subunit APH-1A [K06172]
PPP1CB (117062530): serine/threonine-protein phosphatase PP1-beta catalytic subunit [K06269; EC 3.1.3.16]
PPP1CA (117080254): serine/threonine-protein phosphatase PP1-alpha catalytic subunit [K06269; EC 3.1.3.16]
PPP1CC (117089406): serine/threonine-protein phosphatase PP1-gamma catalytic subunit [K06269; EC 3.1.3.16]
117095609: serine/threonine-protein phosphatase PP1-gamma catalytic subunit [K06269; EC 3.1.3.16]
117090727: LOW QUALITY PROTEIN: vasodilator-stimulated phosphoprotein-like [K06274]
VASP (117091405): vasodilator-stimulated phosphoprotein isoform X1 [K06274]
CDH5 (117087898): cadherin-5 [K06533]
YWHAE (117067959): 14-3-3 protein epsilon isoform X1 [K06630]
117072895: 14-3-3 protein epsilon-like [K06630]
MOB1A (117062043): MOB kinase activator 1 [K06685]
117065839: MOB kinase activator 1 [K06685]
MOB1B (117085515): MOB kinase activator 1 [K06685]
ADAM10 (117070589): disintegrin and metalloproteinase domain-containing protein 10 isoform X1 [K06704; EC 3.4.24.81]
CDH2 (117064027): cadherin-2 isoform X1 [K06736]
CDH3 (117087954): cadherin 3, type 1, P-cadherin [K06796]
CDH4 (117069026): cadherin 4, type 1, R-cadherin [K06797]
CDH7 (117062107): cadherin 7, type 2 [K06799]
117064974: cadherin 10, type 2, T2-cadherin [K06802]
CDH11 (117087896): cadherin 11, type 2, OB-cadherin [K06803]
CDH18 (117064785): cadherin 18, type 2 [K06805]
CDH19 (117062115): cadherin 19, type 2 [K06806]
CDH20 (117099594): cadherin 20, type 2 [K06807]
CDH13 (117088117): cadherin 13, H-cadherin [K06808]
CDH15 (117088229): cadherin 15, M-cadherin [K06809]
CDH16 (117087916): cadherin 16, KSP-cadherin [K06810]
CDH17 (117079130): cadherin 17, LI cadherin [K06811]
CDH22 (117068862): cadherin 22 [K06812]
CDH23 (117082525): cadherin 23 [K06813]
IKBKB (117095630): inhibitor of nuclear factor kappa-B kinase subunit beta isoform X1 [K07209; EC 2.7.11.10]
IKBKG (117078341): LOW QUALITY PROTEIN: NF-kappa-B essential modulator [K07210]
117083448: gap junction alpha-1 protein-like [K07372]
GJA1 (117097004): gap junction alpha-1 protein [K07372]
DSG1 (117064022): desmoglein 1 [K07596]
DSG2 (117064017): LOW QUALITY PROTEIN: desmoglein-2 [K07597]
DSG3 (117064020): desmoglein 3 [K07598]
DSG4 (117064021): desmoglein 4 [K07599]
DSC1 (117064023): desmocollin 1 [K07600]
DSC2 (117064024): desmocollin-2 isoform X1 [K07601]
DSC3 (117064026): desmocollin 3 [K07602]
117065766: keratin, type I cytoskeletal 18-like [K07604]
KRT9 (117066992): keratin, type I cytoskeletal 9 [K07604]
KRT10 (117066993): keratin, type I cytoskeletal 10 isoform X1 [K07604]
KRT36 (117066995): keratin, type I cuticular Ha6 isoform X1 [K07604]
KRT39 (117066996): keratin, type I cytoskeletal 39 [K07604]
KRT16 (117066997): keratin, type I cytoskeletal 16 [K07604]
117066998: keratin, type I cytoskeletal 14 [K07604]
KRT15 (117066999): keratin, type I cytoskeletal 15 [K07604]
117067000: keratin, type I cuticular Ha3-I [K07604]
KRT35 (117067001): keratin, type I cuticular Ha5 [K07604]
KRT38 (117067002): keratin, type I cuticular Ha8 [K07604]
KRT13 (117067003): keratin, type I cytoskeletal 13 [K07604]
117067004: keratin, type I cuticular Ha7 [K07604]
KRT32 (117067005): keratin, type I cuticular Ha2 [K07604]
117067007: keratin, type I cuticular Ha1 [K07604]
117067008: keratin, type I cytoskeletal 17 [K07604]
KRT40 (117067009): keratin, type I cytoskeletal 40 [K07604]
117067010: keratin, type I cuticular Ha7-like [K07604]
KRT20 (117067011): keratin, type I cytoskeletal 20 [K07604]
KRT23 (117067012): keratin, type I cytoskeletal 23 [K07604]
117067013: keratin, type I cuticular Ha3-II [K07604]
KRT19 (117067014): keratin, type I cytoskeletal 19 [K07604]
117067015: keratin, type I cuticular Ha4 [K07604]
KRT12 (117067039): keratin, type I cytoskeletal 12 [K07604]
KRT28 (117067049): keratin, type I cytoskeletal 28 [K07604]
KRT26 (117067051): keratin, type I cytoskeletal 26 isoform X1 [K07604]
KRT27 (117067052): keratin, type I cytoskeletal 27 [K07604]
KRT25 (117067053): keratin, type I cytoskeletal 25 [K07604]
117067055: keratin, type I cytoskeletal 24 isoform X1 [K07604]
117080646: keratin, type I cytoskeletal 18-like [K07604]
117081361: keratin, type I cytoskeletal 18-like [K07604]
117084067: keratin, type I cytoskeletal 18-like [K07604]
117086714: keratin, type I cytoskeletal 18-like [K07604]
KRT18 (117090063): keratin, type I cytoskeletal 18 [K07604]
117093178: keratin, type I cytoskeletal 18-like [K07604]
117094188: keratin, type I cytoskeletal 18-like [K07604]
117094908: keratin, type I cytoskeletal 18-like [K07604]
117083908: keratin, type II cytoskeletal 7-like [K07605]
117084283: keratin, type II cytoskeletal 8-like [K07605]
117088375: keratin, type II cytoskeletal 8-like [K07605]
117089699: keratin, type II cytoskeletal 7-like [K07605]
KRT8 (117090064): LOW QUALITY PROTEIN: keratin, type II cytoskeletal 8 [K07605]
KRT78 (117090065): keratin, type II cytoskeletal 78 isoform X1 [K07605]
KRT2 (117090066): keratin, type II cytoskeletal 2 epidermal [K07605]
KRT1 (117090067): keratin, type II cytoskeletal 1 [K07605]
KRT76 (117090068): keratin, type II cytoskeletal 2 oral [K07605]
KRT3 (117090069): LOW QUALITY PROTEIN: keratin, type II cytoskeletal 3 [K07605]
KRT75 (117090070): keratin, type II cytoskeletal 75 [K07605]
KRT5 (117090071): keratin, type II cytoskeletal 5 [K07605]
117090072: keratin, type II cytoskeletal 1b-like [K07605]
KRT6A (117090073): keratin, type II cytoskeletal 6A [K07605]
KRT73 (117090075): keratin, type II cytoskeletal 73 [K07605]
KRT74 (117090076): keratin, type II cytoskeletal 74 [K07605]
KRT79 (117090078): keratin, type II cytoskeletal 79 [K07605]
KRT71 (117090079): keratin, type II cytoskeletal 71 [K07605]
KRT4 (117090080): keratin, type II cytoskeletal 4 [K07605]
117090081: keratin, type II cytoskeletal 72 isoform X1 [K07605]
KRT84 (117090083): keratin, type II cuticular Hb4 [K07605]
117090084: keratin, type II cuticular Hb1 [K07605]
KRT82 (117090085): keratin, type II cuticular Hb2 [K07605]
117090086: keratin, type II cuticular Hb5 [K07605]
KRT83 (117090088): keratin, type II cuticular Hb3 [K07605]
117090089: keratin, type II cuticular Hb1-like [K07605]
117090090: keratin, type II cuticular Hb6 [K07605]
117090091: keratin, type II cuticular Hb1-like [K07605]
KRT7 (117090093): keratin, type II cytoskeletal 7 [K07605]
KRT80 (117090095): keratin, type II cytoskeletal 80 isoform X1 [K07605]
117090792: keratin, type II cytoskeletal 8-like [K07605]
VIM (117082765): vimentin [K07606]
117098050: vimentin-like [K07606]
DES (117094482): desmin [K07610]
NRAS (117074634): GTPase NRas [K07828]
RRAS (117091587): ras-related protein R-Ras isoform X1 [K07829]
RRAS2 (117081560): ras-related protein R-Ras2 isoform X1 [K07830]
MRAS (117084132): ras-related protein M-Ras isoform X1 [K07831]
RAC2 (117070036): ras-related C3 botulinum toxin substrate 2 [K07860]
RAC3 (117066362): ras-related C3 botulinum toxin substrate 3 isoform X1 [K07861]
LATS2 (117063321): serine/threonine-protein kinase LATS2 isoform X1 [K08791; EC 2.7.11.1]
LATS1 (117097294): serine/threonine-protein kinase LATS1 isoform X1 [K08791; EC 2.7.11.1]
CSNK1A1 (117065587): casein kinase I isoform X1 [K08957; EC 2.7.11.1]
117070905: LOW QUALITY PROTEIN: casein kinase I-like [K08957; EC 2.7.11.1]
CSNK1A1L (117097168): casein kinase I [K08957; EC 2.7.11.1]
TEAD1 (117079871): transcriptional enhancer factor [K09448]
TEAD3 (117087105): transcriptional enhancer factor [K09448]
TEAD4 (117090690): transcriptional enhancer factor [K09448]
TEAD2 (117091560): transcriptional enhancer factor [K09448]
JUP (117066989): junction plakoglobin [K10056]
MYO1D (117067538): unconventional myosin-Id isoform X1 [K10356]
MYO1C (117067953): unconventional myosin-Ic isoform X1 [K10356]
MYO1E (117070579): unconventional myosin-Ie [K10356]
MYO1G (117073317): unconventional myosin-Ig isoform X1 [K10356]
MYO1F (117076150): unconventional myosin-If [K10356]
MYO1H (117089439): unconventional myosin-Ih isoform X1 [K10356]
MYO1A (117089904): unconventional myosin-Ia isoform X1 [K10356]
MYO1B (117094709): unconventional myosin-Ib isoform X1 [K10356]
MYO7A (117080340): myosin VIIa [K10359]
FMN1 (117070931): formin 1 [K10367]
DSP (117086694): desmoplakin isoform X1 [K10381]
PKP1 (117074930): plakophilin 1 [K10387]
PKP2 (117090306): plakophilin-2 [K12642]
ERBIN (117065198): erbb2-interacting protein [K12796]
PPP1R1B (117067095): protein phosphatase 1 regulatory subunit 1B [K15494]
YWHAQ (117062748): 14-3-3 protein theta [K16197]
YWHAB (117068818): 14-3-3 protein beta/alpha [K16197]
YWHAZ (117079370): 14-3-3 protein zeta/delta [K16197]
117079614: LOW QUALITY PROTEIN: 14-3-3 protein beta/alpha-like [K16197]
117079785: 14-3-3 protein theta-like [K16197]
117083058: 14-3-3 protein zeta/delta-like [K16197]
117085535: 14-3-3 protein zeta/delta-like [K16197]
117086978: 14-3-3 protein zeta/delta-like [K16197]
YWHAG (117072459): 14-3-3 protein gamma [K16198]
YWHAH (117096236): 14-3-3 protein eta [K16198]
PCDHB1 (117064595): protocadherin beta [K16494]
117065712: protocadherin beta [K16494]
117065713: protocadherin beta [K16494]
PCDHB15 (117065714): protocadherin beta [K16494]
117065716: protocadherin beta [K16494]
PCDHB12 (117065717): protocadherin beta [K16494]
PCDHB11 (117065718): protocadherin beta [K16494]
117065719: protocadherin beta [K16494]
117065720: protocadherin beta [K16494]
PCDHB10 (117065721): protocadherin beta [K16494]
PCDHB3 (117065722): protocadherin beta [K16494]
117065723: protocadherin beta [K16494]
PCDHB5 (117065724): protocadherin beta [K16494]
PCDHB7 (117065725): protocadherin beta [K16494]
PCDHB4 (117065726): protocadherin beta [K16494]
PCDHB6 (117065727): protocadherin beta [K16494]
PCDHB16 (117065728): protocadherin beta [K16494]
117062667: protocadherin delta 1 [K16498]
PCDH9 (117063710): protocadherin delta 1 [K16498]
PCDH20 (117063717): protocadherin delta 1 [K16498]
PCDH1 (117065696): protocadherin delta 1 [K16498]
PCDH7 (117085251): protocadherin delta 1 [K16498]
PCDH8 (117063444): protocadherin 12/17/18, delta 2 [K16499]
PCDH17 (117063722): protocadherin 12/17/18, delta 2 [K16499]
PCDH12 (117065694): protocadherin 12/17/18, delta 2 [K16499]
PCDH19 (117078016): protocadherin 12/17/18, delta 2 [K16499, K28837]
PCDH10 (117085911): protocadherin 12/17/18, delta 2 [K16499]
PCDH18 (117085918): protocadherin 12/17/18, delta 2 [K16499]
PCDH15 (117085834): protocadherin-15 [K16500]
FAT2 (117065624): protocadherin Fat 2 [K16506]
FAT3 (117080387): protocadherin Fat 3 isoform X1 [K16506]
FAT1 (117086231): protocadherin Fat 1 isoform X1 [K16506]
DCHS1 (117081024): protocadherin-16/23 [K16507]
DCHS2 (117086047): protocadherin-16/23 [K16507]
117086048: protocadherin-16/23 [K16507]
FAT4 (117085886): protocadherin Fat 4 [K16669]
AJUBA (117069985): LIM domain-containing protein [K16682]
LIMD1 (117084019): LIM domain-containing protein [K16682]
WTIP (117092311): LIM domain-containing protein [K16682]
NF2 (117096158): merlin isoform X1 [K16684]
WWC1 (117065496): protein KIBRA [K16685]
SAV1 (117069664): scaffold protein salvador [K16686]
117074134: transcriptional coactivator YAP1 [K16687]
YAP1 (117079975): transcriptional coactivator YAP1 [K16687]
WWTR1 (117084037): WW domain-containing transcription regulator protein 1 [K16820]
ACTR2 (117099748): actin-related protein 2 isoform X1 [K17260]
ROCK2 (117062719): rho-associated protein kinase 2 isoform X1 [K17388; EC 2.7.11.39]
ACTR3B (117072265): actin-related protein 3B isoform X1 [K18584]
ACTR3 (117095103): actin-related protein 3 [K18584]
SHOC2 (117066973): leucine-rich repeat protein SHOC2 [K19613]
ANKRD6 (117097080): ankyrin repeat domain-containing protein 6 [K21435]
USH1C (117081712): harmonin [K21877]
USH1G (117066651): Usher syndrome type-1G protein [K21878]
TMC6 (117066757): transmembrane channel-like protein 6 isoform X1 [K21988]
TMC8 (117066758): transmembrane channel-like protein 8 isoform X1 [K21988]
TMC2 (117068553): transmembrane channel-like protein 2 [K21988]
TMC3 (117070289): transmembrane channel-like protein 3 [K21988]
117083105: LOW QUALITY PROTEIN: transmembrane channel-like protein 4 [K21988]
117085610: transmembrane channel-like protein 4 [K21988]
TMC5 (117087549): transmembrane channel-like protein 5 isoform X1 [K21988]
117093694: transmembrane channel-like protein 4 [K21988]
TMC7 (117097597): transmembrane channel-like protein 7 isoform X1 [K21988]
TMC1 (117099228): LOW QUALITY PROTEIN: transmembrane channel-like protein 1 [K21988]
CDH26 (117069018): cadherin 26 [K22658]
LIMA1 (117090137): LIM domain and actin-binding protein 1 [K23026]
EVL (117071392): Ena/VASP-like protein [K23487]
CTNND2 (117064756): catenin delta-2 isoform X1 [K23491]
CIB2 (117098432): calcium and integrin-binding protein 2 [K23837]
LHFPL2 (117065305): LHFPL tetraspan subfamily member 2 protein [K23893]
LHFPL3 (117072806): LHFPL tetraspan subfamily member 3 protein [K23893]
LHFPL1 (117077689): LOW QUALITY PROTEIN: LHFPL tetraspan subfamily member 1 protein [K23893]
LHFPL4 (117083207): LHFPL tetraspan subfamily member 4 protein [K23893]
LHFPL5 (117088527): LHFPL tetraspan subfamily member 5 protein [K23893]
LHFPL6 (117097058): LHFPL tetraspan subfamily member 6 protein [K23893]
TMIE (117080246): transmembrane inner ear expressed protein isoform X1 [K23907]
PKP3 (117080294): plakophilin 3 [K28841]
